RNA biosynthesis > RNA polymerase II-dependent transcription > transcription co-activation > MEDIATOR complex > other components > component MED25
Lactuca sativa, MapMan bin assignment (PLAZA 5.0)

Identifier: 15.3.4.4.5.1
Parent bin: RNA biosynthesis > RNA polymerase II-dependent transcription > transcription co-activation > MEDIATOR complex > other components

Genes assigned to this bin (3):
- Lsat_1_v5_gn_4_19021
- Lsat_1_v5_gn_4_19001
- Lsat_1_v5_gn_3_60001
